A KEGG organism pathway
Organism: Morganella morganii (Prokaryotes > Bacteria > Enterobacteria > Morganella)
Genes are placed on KEGG's reference pathway by orthology. The organism may not use every step.

Interactions and regulation (reference wiring, genes placed by orthology):
* MU9_2872 [ptsI] activates MU9_2871 [ptsH] by phosphorylation.
* MU9_2871 [ptsH] activates MU9_2873 [crr], MU9_1367 [nagE], the complex of MU9_2128 [malX]/MU9_3150 [malX]/MU9_3465 [malX] + MU9_2873 [crr], the complex of MU9_667 [murP] + MU9_2873 [crr], the complex of MU9_1934 [manZ] + MU9_1935 [manY] + MU9_1936 [manX], the complex of MU9_3143 [agaV] + MU9_3145 [agaE] + MU9_3144 [agaW] + MU9_3146 [agaF], MU9_3146 [agaF] and the complex of MU9_94 [ulaA] + MU9_96 [ulaC] + MU9_95 [ulaB] by phosphorylation.
* MU9_2873 [crr] is linked to D-Glucose 6-phosphate (relation type not given).
* The complex of MU9_1934 [manZ] + MU9_1935 [manY] + MU9_1936 [manX] is linked to D-Mannose 6-phosphate (relation type not given).
* MU9_1367 [nagE] is linked to N-Acetyl-D-glucosamine 6-phosphate (relation type not given).
* The complex of MU9_2128 [malX]/MU9_3150 [malX]/MU9_3465 [malX] + MU9_2873 [crr] is linked to Maltose 6'-phosphate/D-Glucose 6-phosphate (relation type not given).
* MU9_2873 [crr] is linked to Arbutin 6-phosphate/Salicin 6-phosphate/6-Phospho-beta-D-glucosyl-(1,4)-D-glucose (relation type not given).
* MU9_3146 [agaF] is linked to D-Galactosamine 6-phosphate (relation type not given).
* The complex of MU9_3143 [agaV] + MU9_3145 [agaE] + MU9_3144 [agaW] + MU9_3146 [agaF] is linked to N-Acetyl-D-galactosamine 6-phosphate (relation type not given).
* The complex of MU9_667 [murP] + MU9_2873 [crr] is linked to N-Acetylmuramic acid 6-phosphate (relation type not given).
* MU9_2873 [crr] is linked to alpha,alpha'-Trehalose 6-phosphate (relation type not given).
* The complex of MU9_94 [ulaA] + MU9_96 [ulaC] + MU9_95 [ulaB] is linked to L-Ascorbate 6-phosphate (relation type not given).
* D-Glucose is linked to MU9_2873 [crr] (relation type not given).
* D-Mannose is linked to the complex of MU9_1934 [manZ] + MU9_1935 [manY] + MU9_1936 [manX] (relation type not given).
* MU9_2753 [fruK] is linked to beta-D-Fructose 1,6-bisphosphate (relation type not given).
* N-Acetyl-D-glucosamine is linked to MU9_1367 [nagE] (relation type not given).
* Maltose/D-Glucose is linked to the complex of MU9_2128 [malX]/MU9_3150 [malX]/MU9_3465 [malX] + MU9_2873 [crr] (relation type not given).
* MU9_901 [ptsP] activates MU9_3361 [ptsO] by phosphorylation.
* MU9_3361 [ptsO] activates MU9_3359 [ptsN] by phosphorylation.
* Arbutin/Salicin/Cellobiose is linked to MU9_2873 [crr] (relation type not given).
* N-Acetyl-D-galactosamine is linked to the complex of MU9_3143 [agaV] + MU9_3145 [agaE] + MU9_3144 [agaW] + MU9_3146 [agaF] (relation type not given).
* D-Galactosamine is linked to MU9_3146 [agaF] (relation type not given).
* Nitrogen is linked to MU9_3359 [ptsN] (relation type not given).
* alpha,alpha-Trehalose is linked to MU9_2873 [crr] (relation type not given).
* N-Acetylmuramate is linked to the complex of MU9_667 [murP] + MU9_2873 [crr] (relation type not given).
* Ascorbate is linked to the complex of MU9_94 [ulaA] + MU9_96 [ulaC] + MU9_95 [ulaB] (relation type not given).

Genes:
* MU9_2872: Phosphoenolpyruvate-protein phosphotransferase of PTS system [K08483; EC 2.7.3.9]
* MU9_2871: Phosphotransferase system, phosphocarrier protein HPr [K02784]
* MU9_2873: PTS system, glucose-specific IIA component [K02777; EC 2.7.1.-]
* MU9_1367: PTS system, N-acetylglucosamine-specific IIA component protein [K02804; EC 2.7.1.193]
* MU9_2128: PTS system, maltose and glucose-specific IIC component protein [K02791; EC 2.7.1.199, 2.7.1.208]
* MU9_3150: PTS system, maltose and glucose-specific IIC component protein [K02791; EC 2.7.1.199, 2.7.1.208]
* MU9_3465: PTS system, maltose and glucose-specific IIC component protein [K02791; EC 2.7.1.199, 2.7.1.208]
* MU9_667: PTS system, N-acetylmuramic acid-specific IIB component protein [K11192; EC 2.7.1.192]
* MU9_1936: PTS system, mannose-specific IIA component protein [K02794; EC 2.7.1.191]
* MU9_1935: PTS system, mannose-specific IIC component [K02795]
* MU9_1934: PTS system, mannose-specific IID component [K02796]
* MU9_3146: PTS system, N-acetylgalactosamine- and galactosamine-specific IIA component [K02744; EC 2.7.1.-]
* MU9_3143: PTS system, N-acetylgalactosamine-specific IIB component [K02745; EC 2.7.1.-]
* MU9_3144: PTS system, N-acetylgalactosamine-specific IIC component [K02746]
* MU9_3145: PTS system, N-acetylgalactosamine-specific IID component [K02747]
* MU9_96: PTS system, IIA component [K02821; EC 2.7.1.194]
* MU9_95: putative phosphotransferase [K02822; EC 2.7.1.194]
* MU9_94: Transport protein SgaT, putative [K03475]
* MU9_2753: 1-phosphofructokinase [K00882; EC 2.7.1.56]
* MU9_901: Phosphocarrier protein kinase/phosphorylase [K08484; EC 2.7.3.9]
* MU9_3361: Phosphocarrier protein, nitrogen regulation associated [K08485]
* MU9_3359: PTS IIA-like nitrogen-regulatory protein PtsN [K02806; EC 2.7.1.-]

Name of this pathway: Phosphotransferase system (PTS) - Morganella morganii
KEGG pathway mmk02060
Class: Environmental Information Processing > Membrane transport

The phosphoenolpyruvate (PEP)-dependent phosphotransferase system (PTS) is a major mechanism used by bacteria for uptake of carbohydrates, particularly hexoses, hexitols, and disaccharides, where the source of energy is from PEP. The PTS consists of two general components, enzyme I (EI) and histidine phosphocarrier protein (HPr), and of membrane-bound sugar specific permeases (enzymes II). Each enzyme II (EII) complex consists of one or two hydrophobic integral membrane domains (domains C and D) and two hydrophilic domains (domains A and B). EII complexes may exist as distinct proteins or as a single multidomain protein. The PTS catalyzes the uptake of carbohydrates and their conversion into their respective phosphoesters during transport. There are four successive phosphoryl transfers in the PTS. Initial autophosphorylation of EI, using PEP as a substrate, is followed by transfer of the phosphoryl group from EI to HPr. EIIA catalyzes the self-phosphoryl transfer from HPr after which the phosphoryl group is transferred to histidine or cysteine residues of EIIB. The sugar is transported through the membrane-bound EIIC and is phosphorylated by the appropriate sugar-specific EIIB.
